Organism: Oryza brachyantha
Source: MapMan bin assignment (PLAZA 5.0)

Genes assigned to this bin (14):
LOC102701861 LOC102706638 LOC102706921 LOC102714437 LOC102718421 OB01G53860 OB03G14000 OB04G12600 OB04G12630 OB04G12660 OB08G14350 OB08G14360 OB08G30710 OB10G18920

MapMan bin: Solute transport > carrier-mediated transport > MFS superfamily > phosphate transporter (PHT1)
Identifier: 24.2.2.6
Parent bin: Solute transport > carrier-mediated transport > MFS superfamily
